# Glycerolipid metabolism - Rhodococcus sp. 008
KEGG pathway rhod00561
Organism: Rhodococcus sp. 008 (Prokaryotes > Bacteria > Actinomycetota > Rhodococcus)
Projected from a reference pathway through KEGG orthologs, so not all of it need apply to this organism.
Class: Metabolism > Lipid metabolism

## Reactions
sn-Glycerol 3-phosphate => 1-Acyl-sn-glycerol 3-phosphate. sn-Glycerol 3-phosphate + Acyl-CoA <=> 1-Acyl-sn-glycerol 3-phosphate + CoA (R00851, EC 2.3.1.15). Catalysed by glycerol-3-phosphate O-acyltransferase: AOT96_18620.
1-Acyl-sn-glycerol 3-phosphate => Phosphatidate. Phosphatidate + CoA <=> 1-Acyl-sn-glycerol 3-phosphate + Acyl-CoA (R02241, EC 2.3.1.51). Catalysed by 1-acyl-sn-glycerol-3-phosphate acyltransferase: AOT96_17495, AOT96_27885.
1,2-Diacyl-sn-glycerol => Triacylglycerol. Triacylglycerol + CoA <=> 1,2-Diacyl-sn-glycerol + Acyl-CoA (R02251, EC 2.3.1.20). Catalysed by wax synthase / diacylglycerol O-acyltransferase: AOT96_16320, AOT96_16680, AOT96_18625, AOT96_21240, AOT96_24545, AOT96_31760; diacylglycerol O-acyltransferase / trehalose O-mycolyltransferase / mycolyltransferase Ag85: AOT96_07295, AOT96_11660, AOT96_28215.
1-Acylglycerol => Glycerol. 1-Acylglycerol + H2O <=> Glycerol + Fatty acid (R01351, EC 3.1.1.23). Catalysed by acylglycerol lipase: AOT96_06685.
sn-Glycerol 3-phosphate => Glycerol. sn-Glycerol 3-phosphate + H2O <=> Glycerol + Orthophosphate (R00841, EC 3.1.3.21). Catalysed by glycerol-1-phosphatase: AOT96_26490.
Glycerol => sn-Glycerol 3-phosphate. ATP + Glycerol <=> ADP + sn-Glycerol 3-phosphate (R00847, EC 2.7.1.30). Catalysed by glycerol kinase: glpK (AOT96_03215), glpK (AOT96_20790).
1,2-Diacyl-sn-glycerol => Phosphatidate. ATP + 1,2-Diacyl-sn-glycerol <=> ADP + Phosphatidate (R02240, EC 2.7.1.107). Catalysed by diacylglycerol kinase (ATP): AOT96_05075.
Glycerone => Glycerone phosphate. Phosphoenolpyruvate + Glycerone <=> Pyruvate + Glycerone phosphate (R01012, EC 2.7.1.121). Catalysed by phosphoenolpyruvate---glycerone phosphotransferase subunit DhaK: AOT96_05785; phosphoenolpyruvate---glycerone phosphotransferase subunit DhaL: AOT96_05780.
D-Glyceraldehyde <=> D-Glycerate. D-Glyceraldehyde + NAD+ + H2O <=> D-Glycerate + NADH + H+ (R01752, EC 1.2.1.3). Catalysed by aldehyde dehydrogenase (NAD+): AOT96_08940, AOT96_13315, AOT96_15845, AOT96_27020, AOT96_30700, AOT96_31855, AOT96_32115.
D-Glycerate => 2-Phospho-D-glycerate. D-Glycerate + ATP <=> 2-Phospho-D-glycerate + ADP (R08572, EC 2.7.1.165). Catalysed by glycerate 2-kinase: AOT96_28015.
Glycerol <=> D-Glyceraldehyde. Glycerol + NADP+ <=> D-Glyceraldehyde + NADPH + H+ (R01041, EC 1.1.1.2). Catalysed by alcohol dehydrogenase (NADP+): AOT96_18365.
